Organism: Davidia involucrata
Source: MapMan bin assignment (PLAZA 5.0)

Genes assigned to this bin (2):
- Dinv35784
- Dinv37311

MapMan bin: Solute transport > channels > magnesium cation transporter (MMgT)
Identifier: 24.3.13
Parent bin: Solute transport > channels
